RNA biosynthesis > transcriptional regulation > Homeobox  transcription factor superfamily > transcription factor (HOX)
Zostera marina, MapMan bin assignment (PLAZA 5.0)

Identifier: 15.5.3.7
Parent bin: RNA biosynthesis > transcriptional regulation > Homeobox  transcription factor superfamily

Genes assigned to this bin (1):
- Zosma04g24920
